Organism: Azonexus fungiphilus. Proteins placed by automatic annotation (unreviewed entries).

Sub-pathway: (S)-allantoin from urate
Step 3 of 3: 2-oxo-4-hydroxy-4-carboxy-5-ureidoimidazoline decarboxylase (EC 4.1.1.97). Genes: DFR40_2038 (A0A495W8R8)
  5-hydroxy-2-oxo-4-ureido-2,5-dihydro-1H-imidazole-5-carboxylate + H(+) = (S)-allantoin + CO2 [RHEA:26301]

Pathway: urate degradation (purine metabolism) in Azonexus fungiphilus.
